Receptor: TGFBR3
Organism: Canis lupus familiaris

Ligands in cell-cell communication lists:
FGF2: listed by ConnectomeDB2025; inferred from the human pair; PMID 24216509
INHA: listed by ConnectomeDB2025; inferred from the human pair; PMID 12493742
INHBA: listed by ConnectomeDB2025; inferred from the human pair; PMID 10746731
INHBB: listed by ConnectomeDB2025; inferred from the human pair; PMID 10746731
TGFB1 (Transforming growth factor beta-1 proprotein): listed by ConnectomeDB2025; inferred from the human pair; PMID 11382746, 19842711
TGFB2: listed by ConnectomeDB2025; inferred from the human pair; PMID 19842711
TGFB3: listed by ConnectomeDB2025; inferred from the human pair; PMID 19842711